Organism: Homo sapiens

Components:
TMEM115 (Transmembrane protein 115, UniProt Q12893)
MANEAL (Glycoprotein endo-alpha-1,2-mannosidase-like protein, UniProt Q5VSG8)
SLC22A9 (Organic anion transporter 7, UniProt Q8IVM8)
LMF2 (Lipase maturation factor 2, UniProt Q9BU23)
ELOVL2 (Very long chain fatty acid elongase 2, UniProt Q9NXB9)
PAQR5 (Membrane progestin receptor gamma, UniProt Q9NXK6)

hu.MAP: huMAP3_08190.1
Evidence: machine learning method evidence used in automatic assertion (ECO:0008004)

Complex: Predicted complex ELOVL2-LMF2-MANEAL-PAQR5 and others
Complex Portal accession: CPX-18042